MapMan bin: Cellular respiration > glycolysis > cytosolic glycolysis > phosphofructokinase activities > ATP-dependent phosphofructokinase
Species: Glycine max
Database: MapMan bin assignment (MapMan store resource 533)
Identifier: 2.1.1.1.1
Parent bin: Cellular respiration > glycolysis > cytosolic glycolysis > phosphofructokinase activities

Genes assigned to this bin (11):
LOC100820495, LOC100818755, LOC100796614, LOC100782166, LOC100793844, LOC100815278, LOC100796769, LOC100798766, LOC100776597, LOC100795344, LOC100803139
